Organism: Miscanthus sinensis
Source: MapMan bin assignment (PLAZA 5.0)

Genes assigned to this bin (4):
Misin15G001900, MisinT153600, Misin14G014400, Misin15G024800

MapMan bin: Lipid metabolism > lipid degradation > fatty acid degradation > peroxisomal long-chain acyl-CoA synthetase (LACS6/7)
Identifier: 5.7.3.1
Parent bin: Lipid metabolism > lipid degradation > fatty acid degradation
